Organism: Laccaria bicolor S238N-H82. Proteins placed by automatic annotation (unreviewed entries).

Other members. Genes: LACBIDRAFT_319731 (B0D435)

Pathway: selenocysteinyl-tRNA(Sec) biosynthesis (aminoacyl-trna biosynthesis) in Laccaria bicolor S238N-H82.
